KBase model GCF_000328685.1: beta-Alanine metabolism
Organism: Natronococcus occultus SP4
5 reactions and 15 genes.
The model file names no subsystems; reactions are grouped by the subsystem or pathway that their identifiers have in BiGG, VMH, KEGG or MetaCyc, so a group may be only a fragment of its pathway.

1. 3-Oxopropanoate:NAD+ oxidoreductase (decarboxylating, CoA-acetylating), EC 1.2.1.18, 1.2.1.27
   NAD + CoA + 3-Oxopropanoate ⇌ NADH + CO2 + Acetyl-CoA  (cytosol)
   Genes: NATOC_RS15140
   KEGG R00705

2. 3-Hydroxypropionyl-CoA hydro-lyase, EC 4.2.1.116, 4.2.1.17
   3-Hydroxypropanoyl-CoA ⇌ H2O + Acrylyl-CoA  (cytosol)
   Genes: NATOC_RS07540 and NATOC_RS03635 and NATOC_RS03490 and NATOC_RS03525 and NATOC_RS03620 and NATOC_RS17400 and NATOC_RS20550 and NATOC_RS01510
   KEGG R03045

3. L-aspartate 1-carboxy-lyase (beta-alanine-forming), EC 4.1.1.11, 4.1.1.15
   L-Aspartate + H+ → CO2 + beta-Alanine  (cytosol)
   KEGG R00489

4. 3-aminopropanal:NAD+ oxidoreductase, EC 1.2.1.-, 1.2.1.19, 1.2.1.3
   NADH + 2 H+ + beta-Alanine ⇌ H2O + NAD + 3-Aminopropanal  (cytosol)
   Genes: NATOC_RS15875 and NATOC_RS19025 and NATOC_RS16315 and NATOC_RS03665 and NATOC_RS09740 and xacF
   KEGG R00904

5. (R)-Pantoate:beta-alanine ligase (AMP-forming), EC 6.3.2.1
   ATP + beta-Alanine + Pantoate → PPi + AMP + 2 H+ + PAN  (cytosol)
   KEGG R02473

Genes: NATOC_RS15140, NATOC_RS07540, NATOC_RS03635, NATOC_RS03490, NATOC_RS03525, NATOC_RS03620, NATOC_RS17400, NATOC_RS20550, NATOC_RS01510, NATOC_RS15875, NATOC_RS19025, NATOC_RS16315, NATOC_RS03665, NATOC_RS09740, xacF